One subsystem of EMBL GEMs Actinopolyspora halophila DSM 43834, a genome-scale metabolic model of Actinopolyspora halophila DSM 43834: 43 reactions and 1 gene.
The model file names no subsystems; reactions are grouped by the subsystem or pathway that their identifiers have in BiGG, VMH, KEGG or MetaCyc, so a group may be only a fragment of its pathway.

- 3 Hydroxyphenylacetic acid [extracellular space] <-> 3 Hydroxyphenylacetic acid [periplasm]. 3 hydroxyphenylacetic acid transport via diffusion extracellular to periplasm, encoded by WP_017976080.1.
- L-alanine-D-glutamate-meso-2,6-diaminoheptanedioate [extracellular space] <-> L-alanine-D-glutamate-meso-2,6-diaminoheptanedioate [periplasm]. LalaDgluMdap (tripeptide) transport via diffusion (extracellular to periplasm), no gene assigned.
- 5-Dehydro-D-gluconate [extracellular space] <-> 5-Dehydro-D-gluconate [periplasm]. 5-Dehydro-D-gluconate transport via diffusion (extracellular to periplasm), no gene assigned.
- N-Acetyl-D-glucosamine [extracellular space] <-> N-Acetyl-D-glucosamine [periplasm]. N-Acetyl-D-glucosamine transport via diffusion (extracellular to periplasm), no gene assigned.
- L-Alanine [extracellular space] <-> L-Alanine [periplasm]. L-alanine transport via diffusion (extracellular to periplasm), no gene assigned.
- N-Acetyl-D-glucosamine(anhydrous)N-Acetylmuramic acid [extracellular space] <-> N-Acetyl-D-glucosamine(anhydrous)N-Acetylmuramic acid [periplasm]. GlcNAc-anhMurNAc transport via diffusion (extracellular to periplasm), no gene assigned.
- L-Arabinose [extracellular space] <-> L-Arabinose [periplasm]. L-arabinose transport via diffusion (extracellular to periplasm), no gene assigned.
- L-Arginine [extracellular space] <-> L-Arginine [periplasm]. L-arginine transport via diffusion (extracellular to periplasm), no gene assigned.
- Arsenite [extracellular space] <-> Arsenite [periplasm]. Arsenite transport via diffusion (extracellular to periplasm), no gene assigned.
- L-Aspartate [extracellular space] <-> L-Aspartate [periplasm]. L-aspartate transport via diffusion (extracellular to periplasm), no gene assigned.
- Beta-Alanine [extracellular space] <-> Beta-Alanine [periplasm]. Beta-alanine transport via diffusion (extracellular to periplasm), no gene assigned.
- Cadmium [extracellular space] <-> Cadmium [periplasm]. Cadmium (Cd+2) transport via diffusion (extracellular to periplasm), no gene assigned.
- Choline [extracellular space] <-> Choline [periplasm]. Choline transport via diffusion (extracellular to periplasm), no gene assigned.
- Citrate [extracellular space] <-> Citrate [periplasm]. Citrate transport via diffusion (extracellular to periplasm), no gene assigned.
- Cellobiose [extracellular space] <-> Cellobiose [periplasm]. Cellobiose transport transport via diffusion extracellular to periplasm, encoded by WP_017976080.1.
- Cellobiose [periplasm] -> Cellobiose [cytosol]. Cellobiose transport via permease, no gene assigned.
- Chloride [extracellular space] <-> Chloride [periplasm]. Chloride (Cl-1) transport via diffusion (extracellular to periplasm), no gene assigned.
- L-Cysteine [extracellular space] <-> L-Cysteine [periplasm]. L-cysteine transport via diffusion (extracellular to periplasm), no gene assigned.
- D Arabinose [extracellular space] <-> D Arabinose [periplasm]. D-arabinose transport via diffusion (extracellular to periplasm), encoded by WP_017976080.1.
- Decanoate (n-C10:0) [extracellular space] <-> Decanoate (n-C10:0) [periplasm]. Decanoate transport via diffusion (extracellular to periplasm), no gene assigned.
- D-Lactate [extracellular space] <-> D-Lactate [periplasm]. D-lactate transport via diffusion (extracellular to periplasm), no gene assigned.
- D-Serine [extracellular space] <-> D-Serine [periplasm]. D-serine transport via diffusion (extracellular to periplasm), no gene assigned.
- Sn-Glycero-3-phosphoethanolamine [extracellular space] <-> Sn-Glycero-3-phosphoethanolamine [periplasm]. Glycero-3-phosphoethanolamine transport via diffusion (extracellular to periplasm), no gene assigned.
- Glycerophosphoglycerol [extracellular space] <-> Glycerophosphoglycerol [periplasm]. Glycerophoglycerol transport via diffusion (extracellular to periplasm), no gene assigned.
- Glycine [extracellular space] <-> Glycine [periplasm]. Glycine transport via diffusion (extracellular to periplasm), no gene assigned.
- H2O [extracellular space] <-> H2O [periplasm]. H2O transport via diffusion (extracellular to periplasm), spontaneous (no gene).
- Hg2+ [extracellular space] <-> Hg2+ [periplasm]. Mercury (Hg+2) transport via diffusion (extracellular to periplasm), no gene assigned.
- Isocitrate [extracellular space] <-> Isocitrate [periplasm]. Citrate transport via diffusion extracellular to periplasm, no gene assigned.
- Myo-Inositol [extracellular space] <-> Myo-Inositol [periplasm]. Inositol transport via diffusion (extracellular to periplasm), no gene assigned.
- L-Lactate [extracellular space] <-> L-Lactate [periplasm]. L-lactate transport via diffusion (extracellular to periplasm), no gene assigned.
- Magnesium [extracellular space] <-> Magnesium [periplasm]. Magnesium (Mg+2) transport via diffusion (extracellular to periplasm), no gene assigned.
- Ammonium [extracellular space] <-> Ammonium [periplasm]. Ammonia transport via diffusion (extracellular to periplasm), spontaneous (no gene).
- Nickel [extracellular space] <-> Nickel [periplasm]. Nickel transport via diffusion (extracellular to periplasm), no gene assigned.
- Octanoate (n-C8:0) [extracellular space] <-> Octanoate (n-C8:0) [periplasm]. Octanoate transport via diffusion (extracellular to periplasm), no gene assigned.
- L-Phenylalanine [extracellular space] <-> L-Phenylalanine [periplasm]. L-phenylalanine transport via diffusion (extracellular to periplasm), no gene assigned.
- Phosphate [extracellular space] <-> Phosphate [periplasm]. Phosphate transport via diffusion (extracellular to periplasm), no gene assigned.
- Propionate (n-C3:0) [extracellular space] <-> Propionate (n-C3:0) [periplasm]. Propionate transport via diffusion, no gene assigned.
- L-Prolinylglycine [extracellular space] <-> L-Prolinylglycine [periplasm]. L-Prolinylglycine transport via diffusion (extracellular to periplasm), no gene assigned.
- Raffinose [extracellular space] <-> Raffinose [periplasm]. Raffinose transport transport via diffusion extracellular to periplasm, encoded by WP_017976080.1.
- D-Ribose [extracellular space] <-> D-Ribose [periplasm]. Ribose transport via diffusion (extracellular to periplasm), no gene assigned.
- Shikimate [extracellular space] <-> Shikimate [periplasm]. Shikimate transport via diffusion (extracellular to periplasm), no gene assigned.
- L-Tryptophan [extracellular space] <-> L-Tryptophan [periplasm]. L-tryptophan transport via diffusion (extracellular to periplasm), no gene assigned.
- Uracil [extracellular space] <-> Uracil [periplasm]. Uracil transport via diffusion (extracellular to periplasm), no gene assigned.

Subsystem: Transport, Outer Membrane Porin